Organism: Kingella oralis ATCC 51147
Category: Metabolite Pathway / Metabolic
Propagated by homology from SMP0002104

Description
NADH dehydrogenase and nitrate reductase can form the anaerobic respiratory chain that can be used for transferring electrons from NADH to nitrate with proton-motive force across cytoplasmic membrane. In E. coli K-12, NDH-I and NDH-II is the two energy conserving NADH dehydrogenases that do not contribute to proton gradient; but both of the enzymes are involved in anaerobic nitrate respiration. NDH-I might be acted as proton pump for translocating 4H+ per NADH oxidised (2e-). In E. coli K-12, there are also two energy conserving (H+/e- = 1) nitrate reductases (nitrate reductase A (NRA) and nitrate reductase Z (NRZ)). Nitrate reductase A can express under the condition of high levels of nitrate in environment; while the expression of nitrate reductase Z doesn't depend on nitrate levels or anaerobiosis. Nitrate and hydrogen atom will be catalyzed to form nitrite and water during nitrate reduction.

Proteins
NADH-quinone oxidoreductase subunit A; NADH-quinone oxidoreductase subunit H; NADH-quinone oxidoreductase subunit J; NADH-quinone oxidoreductase subunit K; NADH-quinone oxidoreductase subunit N; NADH dehydrogenase; NADH-quinone oxidoreductase subunit F; Oxidoreductase; NADH-quinone oxidoreductase subunit B; NADH-quinone oxidoreductase subunit I

Genes in the diagram
fdxH

Compounds and other labels in the diagram
"a menaquinol"; "a menaquinone"; Hydrogen Ion; NAD; NADH; NAD  H+; Nitrate; Nitrite; Water

Pathway: Nitrate Reduction VIII (SMP0353578)